One subsystem of iMM1865 (Mouse-GEM), a genome-scale metabolic model of Mus musculus: 2652 reactions and 291 genes (part 8 of 14).

1220. Resistance-Nodulation-Cell Division (RND) TCDB:2.A.60.1.5
   Bicarbonate [cytoplasm] + Prostaglandin D2 [extracellular] + S-Glutathionyl-Ethacrynic-Acid [cytoplasm] → Bicarbonate [extracellular] + Prostaglandin D2 [cytoplasm] + S-Glutathionyl-Ethacrynic-Acid [extracellular]
   Genes: Slco2b1

1221. Organic anion transporter 5 Utilized transport
   Prostaglandin D2 [extracellular] ⇌ Prostaglandin D2 [cytoplasm]
   Genes: Slc22a27 or Slc22a19 or Slc22a26 or Slc22a29 or Slc22a30 or Slc22a28

1222. Resistance-Nodulation-Cell Division (RND) TCDB:2.A.60.1.5
   Bicarbonate [cytoplasm] + S-Glutathionyl-Ethacrynic-Acid [cytoplasm] + Prostaglandin-D3 [extracellular] → Bicarbonate [extracellular] + S-Glutathionyl-Ethacrynic-Acid [extracellular] + Prostaglandin-D3 [cytoplasm]
   Genes: Slco2b1

1223. Resistance-Nodulation-Cell Division (RND) TCDB:2.A.60.1.5
   Bicarbonate [cytoplasm] + S-Glutathionyl-Ethacrynic-Acid [cytoplasm] + Prostaglandin-F1Alpha [extracellular] → Bicarbonate [extracellular] + S-Glutathionyl-Ethacrynic-Acid [extracellular] + Prostaglandin-F1Alpha [cytoplasm]
   Genes: Slco2b1

1224. Resistance-Nodulation-Cell Division (RND) TCDB:2.A.60.1.5
   Bicarbonate [cytoplasm] + Prostaglandin F2Alpha [extracellular] + S-Glutathionyl-Ethacrynic-Acid [cytoplasm] → Bicarbonate [extracellular] + Prostaglandin F2Alpha [cytoplasm] + S-Glutathionyl-Ethacrynic-Acid [extracellular]
   Genes: Slco2b1

1225. Resistance-Nodulation-Cell Division (RND) TCDB:2.A.60.1.5
   Bicarbonate [cytoplasm] + S-Glutathionyl-Ethacrynic-Acid [cytoplasm] + Prostaglandin-F2Beta [extracellular] → Bicarbonate [extracellular] + S-Glutathionyl-Ethacrynic-Acid [extracellular] + Prostaglandin-F2Beta [cytoplasm]
   Genes: Slco2b1

1226. Resistance-Nodulation-Cell Division (RND) TCDB:2.A.60.1.5
   Bicarbonate [cytoplasm] + S-Glutathionyl-Ethacrynic-Acid [cytoplasm] + Prostaglandin-G2 [extracellular] → Bicarbonate [extracellular] + S-Glutathionyl-Ethacrynic-Acid [extracellular] + Prostaglandin-G2 [cytoplasm]
   Genes: Slco2b1

1227. Resistance-Nodulation-Cell Division (RND) TCDB:2.A.60.1.5
   Bicarbonate [cytoplasm] + Prostaglandin H2 [extracellular] + S-Glutathionyl-Ethacrynic-Acid [cytoplasm] → Bicarbonate [extracellular] + Prostaglandin H2 [cytoplasm] + S-Glutathionyl-Ethacrynic-Acid [extracellular]
   Genes: Slco2b1

1228. Resistance-Nodulation-Cell Division (RND) TCDB:2.A.60.1.5
   Bicarbonate [cytoplasm] + Prostaglandin I2 [extracellular] + S-Glutathionyl-Ethacrynic-Acid [cytoplasm] → Bicarbonate [extracellular] + Prostaglandin I2 [cytoplasm] + S-Glutathionyl-Ethacrynic-Acid [extracellular]
   Genes: Slco2b1

1229. Estrone-Sulphate Transport by ABCa8
   H2O [cytoplasm] + ATP [cytoplasm] + Estrone 3-Sulfate [extracellular] → ADP [cytoplasm] + H+ [cytoplasm] + Orthophosphate [cytoplasm] + Estrone 3-Sulfate [cytoplasm]
   Genes: Abca8b

1230. Resistance-Nodulation-Cell Division (RND) TCDB:2.A.60.1.5
   Bicarbonate [cytoplasm] + Leukotriene D4 [extracellular] + Glutathionyl-Leuc4 [cytoplasm] → Bicarbonate [extracellular] + Leukotriene D4 [cytoplasm] + Glutathionyl-Leuc4 [extracellular]
   Genes: Slco2b1

1231. Resistance-Nodulation-Cell Division (RND) TCDB:2.A.60.1.5
   Bicarbonate [cytoplasm] + Glutathionyl-Leuc4 [cytoplasm] + 9S,11,15S-Trihydroxy-Thromboxa-5Z,13E-Dien-1-Oic Acid [extracellular] → Bicarbonate [extracellular] + Glutathionyl-Leuc4 [extracellular] + 9S,11,15S-Trihydroxy-Thromboxa-5Z,13E-Dien-1-Oic Acid [cytoplasm]
   Genes: Slco2b1

1232. Resistance-Nodulation-Cell Division (RND) TCDB:2.A.60.1.5
   Bicarbonate [cytoplasm] + Leukotriene A4 [extracellular] + Glutathionyl-Leuc4 [cytoplasm] → Bicarbonate [extracellular] + Leukotriene A4 [cytoplasm] + Glutathionyl-Leuc4 [extracellular]
   Genes: Slco2b1

1233. Resistance-Nodulation-Cell Division (RND) TCDB:2.A.60.1.5
   Bicarbonate [cytoplasm] + Leukotriene B4 [extracellular] + Glutathionyl-Leuc4 [cytoplasm] → Bicarbonate [extracellular] + Leukotriene B4 [cytoplasm] + Glutathionyl-Leuc4 [extracellular]
   Genes: Slco2b1

1234. Resistance-Nodulation-Cell Division (RND) TCDB:2.A.60.1.5
   Bicarbonate [cytoplasm] + Leukotriene E4 [extracellular] + Glutathionyl-Leuc4 [cytoplasm] → Bicarbonate [extracellular] + Leukotriene E4 [cytoplasm] + Glutathionyl-Leuc4 [extracellular]
   Genes: Slco2b1

1235. Resistance-Nodulation-Cell Division (RND) TCDB:2.A.60.1.5
   Bicarbonate [cytoplasm] + Leukotriene F4 [extracellular] + Glutathionyl-Leuc4 [cytoplasm] → Bicarbonate [extracellular] + Leukotriene F4 [cytoplasm] + Glutathionyl-Leuc4 [extracellular]
   Genes: Slco2b1

1236. Resistance-Nodulation-Cell Division (RND) TCDB:2.A.60.1.5
   Bicarbonate [cytoplasm] + Mono(Glucosyluronic Acid)Bilirubin [extracellular] + Glutathionyl-Leuc4 [cytoplasm] → Bicarbonate [extracellular] + Mono(Glucosyluronic Acid)Bilirubin [cytoplasm] + Glutathionyl-Leuc4 [extracellular]
   Genes: Slco2b1

1237. Resistance-Nodulation-Cell Division (RND) TCDB:2.A.60.1.5
   Bicarbonate [cytoplasm] + Glutathionyl-Leuc4 [cytoplasm] + Prostaglandin-A1 [extracellular] → Bicarbonate [extracellular] + Glutathionyl-Leuc4 [extracellular] + Prostaglandin-A1 [cytoplasm]
   Genes: Slco2b1

1238. Resistance-Nodulation-Cell Division (RND) TCDB:2.A.60.1.5
   Bicarbonate [cytoplasm] + Glutathionyl-Leuc4 [cytoplasm] + Prostaglandin-B1 [extracellular] → Bicarbonate [extracellular] + Glutathionyl-Leuc4 [extracellular] + Prostaglandin-B1 [cytoplasm]
   Genes: Slco2b1

1239. Resistance-Nodulation-Cell Division (RND) TCDB:2.A.60.1.5
   Bicarbonate [cytoplasm] + Glutathionyl-Leuc4 [cytoplasm] + Prostaglandin-B2 [extracellular] → Bicarbonate [extracellular] + Glutathionyl-Leuc4 [extracellular] + Prostaglandin-B2 [cytoplasm]
   Genes: Slco2b1

1240. Resistance-Nodulation-Cell Division (RND) TCDB:2.A.60.1.5
   Bicarbonate [cytoplasm] + Glutathionyl-Leuc4 [cytoplasm] + Prostaglandin-C1 [extracellular] → Bicarbonate [extracellular] + Glutathionyl-Leuc4 [extracellular] + Prostaglandin-C1 [cytoplasm]
   Genes: Slco2b1

1241. Resistance-Nodulation-Cell Division (RND) TCDB:2.A.60.1.5
   Bicarbonate [cytoplasm] + Glutathionyl-Leuc4 [cytoplasm] + Prostaglandin-C2 [extracellular] → Bicarbonate [extracellular] + Glutathionyl-Leuc4 [extracellular] + Prostaglandin-C2 [cytoplasm]
   Genes: Slco2b1

1242. Resistance-Nodulation-Cell Division (RND) TCDB:2.A.60.1.5
   Bicarbonate [cytoplasm] + Glutathionyl-Leuc4 [cytoplasm] + Prostaglandin-D1 [extracellular] → Bicarbonate [extracellular] + Glutathionyl-Leuc4 [extracellular] + Prostaglandin-D1 [cytoplasm]
   Genes: Slco2b1

1243. Resistance-Nodulation-Cell Division (RND) TCDB:2.A.60.1.5
   Bicarbonate [cytoplasm] + Prostaglandin D2 [extracellular] + Glutathionyl-Leuc4 [cytoplasm] → Bicarbonate [extracellular] + Prostaglandin D2 [cytoplasm] + Glutathionyl-Leuc4 [extracellular]
   Genes: Slco2b1

1244. Resistance-Nodulation-Cell Division (RND) TCDB:2.A.60.1.5
   Bicarbonate [cytoplasm] + Glutathionyl-Leuc4 [cytoplasm] + Prostaglandin-D3 [extracellular] → Bicarbonate [extracellular] + Glutathionyl-Leuc4 [extracellular] + Prostaglandin-D3 [cytoplasm]
   Genes: Slco2b1

1245. Resistance-Nodulation-Cell Division (RND) TCDB:2.A.60.1.5
   Bicarbonate [cytoplasm] + Glutathionyl-Leuc4 [cytoplasm] + Prostaglandin-F1Alpha [extracellular] → Bicarbonate [extracellular] + Glutathionyl-Leuc4 [extracellular] + Prostaglandin-F1Alpha [cytoplasm]
   Genes: Slco2b1

1246. Resistance-Nodulation-Cell Division (RND) TCDB:2.A.60.1.5
   Bicarbonate [cytoplasm] + Prostaglandin F2Alpha [extracellular] + Glutathionyl-Leuc4 [cytoplasm] → Bicarbonate [extracellular] + Prostaglandin F2Alpha [cytoplasm] + Glutathionyl-Leuc4 [extracellular]
   Genes: Slco2b1

1247. Resistance-Nodulation-Cell Division (RND) TCDB:2.A.60.1.5
   Bicarbonate [cytoplasm] + Glutathionyl-Leuc4 [cytoplasm] + Prostaglandin-F2Beta [extracellular] → Bicarbonate [extracellular] + Glutathionyl-Leuc4 [extracellular] + Prostaglandin-F2Beta [cytoplasm]
   Genes: Slco2b1

1248. Resistance-Nodulation-Cell Division (RND) TCDB:2.A.60.1.5
   Bicarbonate [cytoplasm] + Glutathionyl-Leuc4 [cytoplasm] + Prostaglandin-G2 [extracellular] → Bicarbonate [extracellular] + Glutathionyl-Leuc4 [extracellular] + Prostaglandin-G2 [cytoplasm]
   Genes: Slco2b1

1249. Resistance-Nodulation-Cell Division (RND) TCDB:2.A.60.1.5
   Bicarbonate [cytoplasm] + Prostaglandin H2 [extracellular] + Glutathionyl-Leuc4 [cytoplasm] → Bicarbonate [extracellular] + Prostaglandin H2 [cytoplasm] + Glutathionyl-Leuc4 [extracellular]
   Genes: Slco2b1

1250. Resistance-Nodulation-Cell Division (RND) TCDB:2.A.60.1.5
   Bicarbonate [cytoplasm] + Prostaglandin I2 [extracellular] + Glutathionyl-Leuc4 [cytoplasm] → Bicarbonate [extracellular] + Prostaglandin I2 [cytoplasm] + Glutathionyl-Leuc4 [extracellular]
   Genes: Slco2b1

1251. Resistance-Nodulation-Cell Division (RND) TCDB:2.A.60.1.5
   Bicarbonate [cytoplasm] + Leukotriene D4 [extracellular] + 1-(S-Glutathionyl)-2,4-Dinitrobenzene [cytoplasm] → Bicarbonate [extracellular] + Leukotriene D4 [cytoplasm] + 1-(S-Glutathionyl)-2,4-Dinitrobenzene [extracellular]
   Genes: Slco2b1

1252. Resistance-Nodulation-Cell Division (RND) TCDB:2.A.60.1.5
   Bicarbonate [cytoplasm] + 1-(S-Glutathionyl)-2,4-Dinitrobenzene [cytoplasm] + 9S,11,15S-Trihydroxy-Thromboxa-5Z,13E-Dien-1-Oic Acid [extracellular] → Bicarbonate [extracellular] + 1-(S-Glutathionyl)-2,4-Dinitrobenzene [extracellular] + 9S,11,15S-Trihydroxy-Thromboxa-5Z,13E-Dien-1-Oic Acid [cytoplasm]
   Genes: Slco2b1

1253. Resistance-Nodulation-Cell Division (RND) TCDB:2.A.60.1.5
   Bicarbonate [cytoplasm] + Leukotriene A4 [extracellular] + 1-(S-Glutathionyl)-2,4-Dinitrobenzene [cytoplasm] → Bicarbonate [extracellular] + Leukotriene A4 [cytoplasm] + 1-(S-Glutathionyl)-2,4-Dinitrobenzene [extracellular]
   Genes: Slco2b1

1254. Resistance-Nodulation-Cell Division (RND) TCDB:2.A.60.1.5
   Bicarbonate [cytoplasm] + Leukotriene B4 [extracellular] + 1-(S-Glutathionyl)-2,4-Dinitrobenzene [cytoplasm] → Bicarbonate [extracellular] + Leukotriene B4 [cytoplasm] + 1-(S-Glutathionyl)-2,4-Dinitrobenzene [extracellular]
   Genes: Slco2b1

1255. Resistance-Nodulation-Cell Division (RND) TCDB:2.A.60.1.5
   Bicarbonate [cytoplasm] + Leukotriene E4 [extracellular] + 1-(S-Glutathionyl)-2,4-Dinitrobenzene [cytoplasm] → Bicarbonate [extracellular] + Leukotriene E4 [cytoplasm] + 1-(S-Glutathionyl)-2,4-Dinitrobenzene [extracellular]
   Genes: Slco2b1

1256. Resistance-Nodulation-Cell Division (RND) TCDB:2.A.60.1.5
   Bicarbonate [cytoplasm] + Leukotriene F4 [extracellular] + 1-(S-Glutathionyl)-2,4-Dinitrobenzene [cytoplasm] → Bicarbonate [extracellular] + Leukotriene F4 [cytoplasm] + 1-(S-Glutathionyl)-2,4-Dinitrobenzene [extracellular]
   Genes: Slco2b1

1257. Resistance-Nodulation-Cell Division (RND) TCDB:2.A.60.1.5
   Bicarbonate [cytoplasm] + Mono(Glucosyluronic Acid)Bilirubin [extracellular] + 1-(S-Glutathionyl)-2,4-Dinitrobenzene [cytoplasm] → Bicarbonate [extracellular] + Mono(Glucosyluronic Acid)Bilirubin [cytoplasm] + 1-(S-Glutathionyl)-2,4-Dinitrobenzene [extracellular]
   Genes: Slco2b1

1258. Resistance-Nodulation-Cell Division (RND) TCDB:2.A.60.1.5
   Bicarbonate [cytoplasm] + 1-(S-Glutathionyl)-2,4-Dinitrobenzene [cytoplasm] + Prostaglandin-A1 [extracellular] → Bicarbonate [extracellular] + 1-(S-Glutathionyl)-2,4-Dinitrobenzene [extracellular] + Prostaglandin-A1 [cytoplasm]
   Genes: Slco2b1

1259. Resistance-Nodulation-Cell Division (RND) TCDB:2.A.60.1.5
   Bicarbonate [cytoplasm] + 1-(S-Glutathionyl)-2,4-Dinitrobenzene [cytoplasm] + Prostaglandin-B1 [extracellular] → Bicarbonate [extracellular] + 1-(S-Glutathionyl)-2,4-Dinitrobenzene [extracellular] + Prostaglandin-B1 [cytoplasm]
   Genes: Slco2b1

1260. Resistance-Nodulation-Cell Division (RND) TCDB:2.A.60.1.5
   Bicarbonate [cytoplasm] + 1-(S-Glutathionyl)-2,4-Dinitrobenzene [cytoplasm] + Prostaglandin-B2 [extracellular] → Bicarbonate [extracellular] + 1-(S-Glutathionyl)-2,4-Dinitrobenzene [extracellular] + Prostaglandin-B2 [cytoplasm]
   Genes: Slco2b1

1261. Resistance-Nodulation-Cell Division (RND) TCDB:2.A.60.1.5
   Bicarbonate [cytoplasm] + 1-(S-Glutathionyl)-2,4-Dinitrobenzene [cytoplasm] + Prostaglandin-C1 [extracellular] → Bicarbonate [extracellular] + 1-(S-Glutathionyl)-2,4-Dinitrobenzene [extracellular] + Prostaglandin-C1 [cytoplasm]
   Genes: Slco2b1

1262. Resistance-Nodulation-Cell Division (RND) TCDB:2.A.60.1.5
   Bicarbonate [cytoplasm] + 1-(S-Glutathionyl)-2,4-Dinitrobenzene [cytoplasm] + Prostaglandin-C2 [extracellular] → Bicarbonate [extracellular] + 1-(S-Glutathionyl)-2,4-Dinitrobenzene [extracellular] + Prostaglandin-C2 [cytoplasm]
   Genes: Slco2b1

1263. Resistance-Nodulation-Cell Division (RND) TCDB:2.A.60.1.5
   Bicarbonate [cytoplasm] + 1-(S-Glutathionyl)-2,4-Dinitrobenzene [cytoplasm] + Prostaglandin-D1 [extracellular] → Bicarbonate [extracellular] + 1-(S-Glutathionyl)-2,4-Dinitrobenzene [extracellular] + Prostaglandin-D1 [cytoplasm]
   Genes: Slco2b1

1264. Resistance-Nodulation-Cell Division (RND) TCDB:2.A.60.1.5
   Bicarbonate [cytoplasm] + Prostaglandin D2 [extracellular] + 1-(S-Glutathionyl)-2,4-Dinitrobenzene [cytoplasm] → Bicarbonate [extracellular] + Prostaglandin D2 [cytoplasm] + 1-(S-Glutathionyl)-2,4-Dinitrobenzene [extracellular]
   Genes: Slco2b1

1265. Resistance-Nodulation-Cell Division (RND) TCDB:2.A.60.1.5
   Bicarbonate [cytoplasm] + 1-(S-Glutathionyl)-2,4-Dinitrobenzene [cytoplasm] + Prostaglandin-D3 [extracellular] → Bicarbonate [extracellular] + 1-(S-Glutathionyl)-2,4-Dinitrobenzene [extracellular] + Prostaglandin-D3 [cytoplasm]
   Genes: Slco2b1

1266. Resistance-Nodulation-Cell Division (RND) TCDB:2.A.60.1.5
   Bicarbonate [cytoplasm] + 1-(S-Glutathionyl)-2,4-Dinitrobenzene [cytoplasm] + Prostaglandin-F1Alpha [extracellular] → Bicarbonate [extracellular] + 1-(S-Glutathionyl)-2,4-Dinitrobenzene [extracellular] + Prostaglandin-F1Alpha [cytoplasm]
   Genes: Slco2b1

1267. Resistance-Nodulation-Cell Division (RND) TCDB:2.A.60.1.5
   Bicarbonate [cytoplasm] + Prostaglandin F2Alpha [extracellular] + 1-(S-Glutathionyl)-2,4-Dinitrobenzene [cytoplasm] → Bicarbonate [extracellular] + Prostaglandin F2Alpha [cytoplasm] + 1-(S-Glutathionyl)-2,4-Dinitrobenzene [extracellular]
   Genes: Slco2b1

1268. Resistance-Nodulation-Cell Division (RND) TCDB:2.A.60.1.5
   Bicarbonate [cytoplasm] + 1-(S-Glutathionyl)-2,4-Dinitrobenzene [cytoplasm] + Prostaglandin-F2Beta [extracellular] → Bicarbonate [extracellular] + 1-(S-Glutathionyl)-2,4-Dinitrobenzene [extracellular] + Prostaglandin-F2Beta [cytoplasm]
   Genes: Slco2b1

1269. Resistance-Nodulation-Cell Division (RND) TCDB:2.A.60.1.5
   Bicarbonate [cytoplasm] + 1-(S-Glutathionyl)-2,4-Dinitrobenzene [cytoplasm] + Prostaglandin-G2 [extracellular] → Bicarbonate [extracellular] + 1-(S-Glutathionyl)-2,4-Dinitrobenzene [extracellular] + Prostaglandin-G2 [cytoplasm]
   Genes: Slco2b1

1270. Resistance-Nodulation-Cell Division (RND) TCDB:2.A.60.1.5
   Bicarbonate [cytoplasm] + Prostaglandin H2 [extracellular] + 1-(S-Glutathionyl)-2,4-Dinitrobenzene [cytoplasm] → Bicarbonate [extracellular] + Prostaglandin H2 [cytoplasm] + 1-(S-Glutathionyl)-2,4-Dinitrobenzene [extracellular]
   Genes: Slco2b1

1271. Resistance-Nodulation-Cell Division (RND) TCDB:2.A.60.1.5
   Bicarbonate [cytoplasm] + Prostaglandin I2 [extracellular] + 1-(S-Glutathionyl)-2,4-Dinitrobenzene [cytoplasm] → Bicarbonate [extracellular] + Prostaglandin I2 [cytoplasm] + 1-(S-Glutathionyl)-2,4-Dinitrobenzene [extracellular]
   Genes: Slco2b1

1272. Iodide uniport
   Iodide [extracellular] ⇌ Iodide [cytoplasm]
   Genes: Slc5a8

1273. Na+ / iodide cotransport
   2 Sodium [extracellular] + Iodide [extracellular] ⇌ 2 Sodium [cytoplasm] + Iodide [cytoplasm]
   Genes: Slc5a5

1274. HMR 6989
   Sodium [extracellular] + Iodide [extracellular] → Sodium [cytoplasm] + Iodide [cytoplasm]
   Genes: Slc5a5

1275. Facilitated diffusion
   Folate [extracellular] → Folate [cytoplasm]
   Genes: Folr1 or Folr2

1276. Hydroxylated testosterone transport
   6-Beta-Hydroxy Testosterone [cytoplasm] ⇌ 6-Beta-Hydroxy Testosterone [extracellular]

1277. L arabinitol transport via passive diffusion
   L-Arabinitol [cytoplasm] → L-Arabinitol [extracellular]

1278. Acetyl-coa transport
   Acetyl Coenzyme A [cytoplasm] ⇌ Acetyl Coenzyme A [Golgi]
   Genes: Slc33a1

1279. Acetone transport via proton symport
   H+ [extracellular] + Acetone [extracellular] ⇌ H+ [cytoplasm] + Acetone [cytoplasm]
   Genes: Slc16a1 or Slc16a3 or Slc16a7

1280. Blood group intracellular transport
   Type Iiia Glycolipid [extracellular] ⇌ Type Iiia Glycolipid [cytoplasm]

1281. Blood group intracellular transport
   Type Iiiab [extracellular] ⇌ Type Iiiab [cytoplasm]

1282. ACN13ACNGALGBSIDEte
   Sialyl-(1,3)-Sialyl-(2,6)-Galactosylgloboside [cytoplasm] ⇌ Sialyl-(1,3)-Sialyl-(2,6)-Galactosylgloboside [extracellular]

1283. ACN23ACNGALGBSIDEte
   Salyl-(2,3)-Sialyl-(2,6)-Galactosylgloboside [cytoplasm] ⇌ Salyl-(2,3)-Sialyl-(2,6)-Galactosylgloboside [extracellular]

1284. Blood group intracellular transport
   3',8'-LD1 [extracellular] ⇌ 3',8'-LD1 [cytoplasm]

1285. ACNACNGALGBSIDEte
   Disialyl-Galactosylgloboside [cytoplasm] ⇌ Disialyl-Galactosylgloboside [extracellular]

1286. Blood group intracellular transport
   Vi3Neuac-Nlc6Cer [extracellular] ⇌ Vi3Neuac-Nlc6Cer [cytoplasm]

1287. Adenine transport via diffusion
   Adenine [extracellular] ⇌ Adenine [cytoplasm]
   Genes: Slc29a2

1288. Adenosine facilated transport in cytosol
   Adenosine [extracellular] ⇌ Adenosine [cytoplasm]
   Genes: Slc29a2 or Slc29a1

1289. Adenosine transport in via proton symport
   H+ [extracellular] + Adenosine [extracellular] ⇌ H+ [cytoplasm] + Adenosine [cytoplasm]
   Genes: Slc28a3 or Slc29a4

1290. Adenosine transport (Na/Adn cotransport)
   Sodium [extracellular] + Adenosine [extracellular] → Sodium [cytoplasm] + Adenosine [cytoplasm]
   Genes: Slc28a1 or Slc28a3 or Slc28a2

1291. ADPribose transport
   Adenosine-5'-Diphosphate-Ribose [extracellular] → Adenosine-5'-Diphosphate-Ribose [cytoplasm]
   Genes: Cd38

1292. Xenobiotic transport
   Aflatoxin B1 [extracellular] ⇌ Aflatoxin B1 [cytoplasm]

1293. Glucuronidated compound transport
   H2O [cytoplasm] + ATP [cytoplasm] + 3Alpha-Hydroxy-5Beta-Androstan-17-One 3-Glucosiduronic Acid [cytoplasm] → ADP [cytoplasm] + H+ [cytoplasm] + Orthophosphate [cytoplasm] + 3Alpha-Hydroxy-5Beta-Androstan-17-One 3-Glucosiduronic Acid [extracellular]
   Genes: Abcc1

1294. Aldosterone transport
   Aldosterone [cytoplasm] ⇌ Aldosterone [extracellular]

1295. Glucuronidated compound transport
   H2O [cytoplasm] + ATP [cytoplasm] + Androsterone 3-Glucosiduronic Acid [cytoplasm] → ADP [cytoplasm] + H+ [cytoplasm] + Orthophosphate [cytoplasm] + Androsterone 3-Glucosiduronic Acid [extracellular]
   Genes: Abcc1

1296. Androsterone transport
   Androsterone [extracellular] ⇌ Androsterone [cytoplasm]

1297. Xenobiotic transport
   Antipyrine [extracellular] ⇌ Antipyrine [cytoplasm]

1298. Xenobiotic transport
   Alpha-Pinene Oxide [extracellular] ⇌ Alpha-Pinene Oxide [cytoplasm]

1299. Xenobiotic transport
   (+)-Alpha-Pinene [extracellular] ⇌ (+)-Alpha-Pinene [cytoplasm]

1300. Aquacob(III)alamin uptake
   Aquacob(III)Alamin [extracellular] → Aquacob(III)Alamin [cytoplasm]

1301. L arabinoase extracellular transport
   L-Arabinose [extracellular] ⇌ L-Arabinose [cytoplasm]

1302. L-ascorbate transport via facilitated diffusion
   L-Ascorbate [extracellular] ⇌ L-Ascorbate [cytoplasm]

1303. L-ascorbate transport via proton symport
   Sodium [extracellular] + L-Ascorbate [extracellular] ⇌ Sodium [cytoplasm] + L-Ascorbate [cytoplasm]
   Genes: Slc23a2 or Slc23a1

1304. Alpha-tocotrienol (Vit. E) transport
   Alpha-Tocotrienol [extracellular] → Alpha-Tocotrienol [cytoplasm]

1305. Beta-Tocopherol (Vit. E) transport
   Beta-Tocopherol [extracellular] → Beta-Tocopherol [cytoplasm]

1306. Benzoate transport (diffusion)
   Benzoate [extracellular] ⇌ Benzoate [cytoplasm]

1307. Beta-carotene transport via diffusion
   Beta-Carotene [extracellular] ⇌ Beta-Carotene [cytoplasm]

1308. Xenobiotic transport
   (-)-Trans-Carveol [extracellular] ⇌ (-)-Trans-Carveol [cytoplasm]

1309. Cys-Gly transport in via proton symport
   2 H+ [extracellular] + L-Cysteinylglycine [extracellular] → 2 H+ [cytoplasm] + L-Cysteinylglycine [cytoplasm]
   Genes: Slc15a2

1310. Citrate transport via sodium symport
   2 Sodium [extracellular] + Citrate [extracellular] ⇌ 2 Sodium [cytoplasm] + Citrate [cytoplasm]
   Genes: Slc13a2

1311. Citrate reversible transport via symport
   H+ [extracellular] + Citrate [extracellular] ⇌ H+ [cytoplasm] + Citrate [cytoplasm]

1312. Citrate transport via sodium symport
   4 Sodium [extracellular] + Citrate [extracellular] ⇌ 4 Sodium [cytoplasm] + Citrate [cytoplasm]
   Genes: Slc13a5

1313. CO transporter via diffusion
   Carbon Monoxide [cytoplasm] ⇌ Carbon Monoxide [extracellular]

1314. Xenobiotic transport
   Coumarin [extracellular] ⇌ Coumarin [cytoplasm]

1315. Crmp hs transport
   Ceramide 1-Phosphate [cytoplasm] ⇌ Ceramide 1-Phosphate [extracellular]

1316. Cortisol transport
   Cortisol [extracellular] ⇌ Cortisol [cytoplasm]

1317. Corticosterone transport
   Corticosterone [extracellular] ⇌ Corticosterone [cytoplasm]

1318. Cytosine transport via facilated diffusion
   Cytosine [extracellular] ⇌ Cytosine [cytoplasm]
   Genes: Slc29a2

1319. Chondroitin sulfate A transport, golgi to extracellular
   Chondroitin Sulfate A (GalNac4S-Glca) Proteoglycan [Golgi] → Chondroitin Sulfate A (GalNac4S-Glca) Proteoglycan [extracellular]

1320. Chondroitin sulfate B transport, golgi to extracellular
   Chondroitin Sulfate B / Dermatan Sulfate (Idoa2S-GalNac4S) Proteoglycan [Golgi] → Chondroitin Sulfate B / Dermatan Sulfate (Idoa2S-GalNac4S) Proteoglycan [extracellular]

1321. Chondroitin sulfate C transport, golgi to extracellular
   Chondroitin Sulfate C (GalNac6S-Glca) Proteoglycan [Golgi] → Chondroitin Sulfate C (GalNac6S-Glca) Proteoglycan [extracellular]

1322. Chondroitin sulfate D transport, golgi to extracellular
   Chondroitin Sulfate D (GlcNac6S-Glca2S) Proteoglycan [Golgi] → Chondroitin Sulfate D (GlcNac6S-Glca2S) Proteoglycan [extracellular]

1323. Chondroitin sulfate E transport, golgi to extracellular
   Chondroitin Sulfate E (GalNac4,6Dis-Glca) Proteoglycan [Golgi] → Chondroitin Sulfate E (GalNac4,6Dis-Glca) Proteoglycan [extracellular]

1324. Cyanide transport via diffusion (extracellular to cytosol)
   Hydrogen Cyanide [extracellular] ⇌ Hydrogen Cyanide [cytoplasm]

1325. Cytidine facilated transport in cytosol
   Cytidine [extracellular] ⇌ Cytidine [cytoplasm]
   Genes: Slc29a2 or Slc29a1

1326. Cytidine transport in via proton symport
   H+ [extracellular] + Cytidine [extracellular] ⇌ H+ [cytoplasm] + Cytidine [cytoplasm]
   Genes: Slc28a3

1327. Cytidine transport in via sodium symport
   Sodium [extracellular] + Cytidine [extracellular] → Sodium [cytoplasm] + Cytidine [cytoplasm]
   Genes: Slc28a1 or Slc28a3

1328. D-3-amino-isobutyrate transport
   D-3-Amino-Isobutanoate [cytoplasm] → D-3-Amino-Isobutanoate [extracellular]

1329. Deoxyadenosine transport via diffusion
   2-Deoxyadenosine [extracellular] ⇌ 2-Deoxyadenosine [cytoplasm]
   Genes: Slc29a2

1330. Diacylglycerol Transport
   Diglyceride [extracellular] ⇌ Diglyceride [cytoplasm]

1331. Deoxycytidine transport via diffusion
   Deoxycytidine [extracellular] ⇌ Deoxycytidine [cytoplasm]
   Genes: Slc29a2

1332. DEBRISOQUINEt
   Debrisoquine [extracellular] ⇌ Debrisoquine [cytoplasm]
   Genes: Slc22a2

1333. Deoyguanosine transport via diffusion
   Deoxyguanosine [extracellular] ⇌ Deoxyguanosine [cytoplasm]
   Genes: Slc29a2

1334. Dehydroascorbate transport (uniport)
   Dehydroascorbide [extracellular] ⇌ Dehydroascorbide [cytoplasm]
   Genes: Slc2a3 or Slc2a1 or Slc2a4

1335. Deoxyinosine transport via diffusion
   Deoxyinosine [extracellular] ⇌ Deoxyinosine [cytoplasm]
   Genes: Slc29a2

1336. D lactate transport via proton symport
   H+ [extracellular] + (R)-Lactate [extracellular] ⇌ H+ [cytoplasm] + (R)-Lactate [cytoplasm]
   Genes: Slc16a7 or Slc16a8 or Slc16a1 or Slc16a3

1337. Xenobiotic transport
   Demethylated Antipyrine [extracellular] ⇌ Demethylated Antipyrine [cytoplasm]

1338. 2,6 dimethylheptanoyl carnitine transport
   2,6 Dimethylheptanoyl Carnitine [cytoplasm] ⇌ 2,6 Dimethylheptanoyl Carnitine [extracellular]

1339. Dopamine 3-0-sulfate transport (diffusion)
   Dopamine 3-O-Sulfate [cytoplasm] → Dopamine 3-O-Sulfate [extracellular]

1340. Deoxyribose transport via diffusion
   2-Deoxy-D-Ribose [extracellular] ⇌ 2-Deoxy-D-Ribose [cytoplasm]

1341. Deoxyuridine transport via diffusion
   Deoxyuridine [extracellular] ⇌ Deoxyuridine [cytoplasm]
   Genes: Slc29a2

1342. Xenobiotic transport
   Aflatoxin B1 Exo-8,9-Epoxide [extracellular] ⇌ Aflatoxin B1 Exo-8,9-Epoxide [cytoplasm]

1343. Xenobiotic transport
   Hydroxylated Ebastine [extracellular] ⇌ Hydroxylated Ebastine [cytoplasm]

1344. Xenobiotic transport
   Ebastine [extracellular] ⇌ Ebastine [cytoplasm]

1345. Transport of Estradiol
   Estradiol [extracellular] ⇌ Estradiol [cytoplasm]

1346. Glucuronidated compound transport
   H2O [cytoplasm] + ATP [cytoplasm] + 16-Glucuronide-Estriol [cytoplasm] → ADP [cytoplasm] + H+ [cytoplasm] + Orthophosphate [cytoplasm] + 16-Glucuronide-Estriol [extracellular]
   Genes: Abcc1

1347. ABC transporter
   H2O [cytoplasm] + ATP [cytoplasm] + Estrone 3-Glucosiduronic Acid [cytoplasm] → ADP [cytoplasm] + H+ [cytoplasm] + Orthophosphate [cytoplasm] + Estrone 3-Glucosiduronic Acid [extracellular]
   Genes: Abcc3

1348. Iron  II  transport
   Iron (Fe2+) [extracellular] → Iron (Fe2+) [cytoplasm]

1349. D-fructose transport in via uniport
   D-Fructose [extracellular] ⇌ D-Fructose [cytoplasm]
   Genes: Slc2a8 or Slc2a2 or Slc2a7 or Slc2a5

1350. D-fructose transport  via sodium cotransport
   Sodium [extracellular] + D-Fructose [extracellular] ⇌ Sodium [cytoplasm] + D-Fructose [cytoplasm]
   Genes: Slc5a10 or Slc5a9

1351. Blood group intracellular transport
   Iii3Fuc-Nlc6Cer [extracellular] ⇌ Iii3Fuc-Nlc6Cer [cytoplasm]

1352. Blood group intracellular transport
   Lea Glycolipid [extracellular] ⇌ Lea Glycolipid [cytoplasm]

1353. Blood group intracellular transport
   (Gal)2 (GalNac)1 (Glc)1 (GlcNac)1 (LFuc)2 (Cer)1 [extracellular] ⇌ (Gal)2 (GalNac)1 (Glc)1 (GlcNac)1 (LFuc)2 (Cer)1 [cytoplasm]

1354. Blood group intracellular transport
   Iv3-A-Neuac,Iii3-A-Fuc-Nlc4Cer [extracellular] ⇌ Iv3-A-Neuac,Iii3-A-Fuc-Nlc4Cer [cytoplasm]

1355. Blood group intracellular transport
   Iv3-A-Neu5Ac,Iii4-A-Fuc-Lc4Cer [extracellular] ⇌ Iv3-A-Neu5Ac,Iii4-A-Fuc-Lc4Cer [cytoplasm]

1356. Blood group intracellular transport
   Ley Glycolipid [extracellular] ⇌ Ley Glycolipid [cytoplasm]

1357. Blood group intracellular transport
   V3Fuc,Iii3Fuc-Nlc6Cer [extracellular] ⇌ V3Fuc,Iii3Fuc-Nlc6Cer [cytoplasm]

1358. Blood group intracellular transport
   (Gal)4 (Glc)1 (GlcNac)3 (LFuc)3 (Cer)1 [extracellular] ⇌ (Gal)4 (Glc)1 (GlcNac)3 (LFuc)3 (Cer)1 [cytoplasm]

1359. Blood group intracellular transport
   (Gal)3 (Glc)1 (GlcNac)2 (LFuc)3 (Cer)1 [extracellular] ⇌ (Gal)3 (Glc)1 (GlcNac)2 (LFuc)3 (Cer)1 [cytoplasm]

1360. Blood group intracellular transport
   Leb Glycolipid [extracellular] ⇌ Leb Glycolipid [cytoplasm]

1361. Blood group intracellular transport
   Lacto-N-Fucopentaosyl Iii Ceramide [extracellular] ⇌ Lacto-N-Fucopentaosyl Iii Ceramide [cytoplasm]

1362. Blood group intracellular transport
   (Gal)3 (Glc)1 (GlcNac)1 (LFuc)2 (Cer)1 [extracellular] ⇌ (Gal)3 (Glc)1 (GlcNac)1 (LFuc)2 (Cer)1 [cytoplasm]

1363. Transport of Fucosyl Galactosylgloboside
   Fucosyl Galactosylgloboside [cytoplasm] ⇌ Fucosyl Galactosylgloboside [extracellular]

1364. Transport of Gal-GlcNac-Gal Globoside
   Gal-GlcNac-Gal Globoside [cytoplasm] ⇌ Gal-GlcNac-Gal Globoside [extracellular]

1365. Blood group intracellular transport
   (Gal)3 (Glc)1 (GlcNac)1 (LFuc)1 (Cer)1 [extracellular] ⇌ (Gal)3 (Glc)1 (GlcNac)1 (LFuc)1 (Cer)1 [cytoplasm]

1366. Blood group intracellular transport
   (Gal)4 (Glc)1 (GlcNac)2 (LFuc)1 (Cer)1 [extracellular] ⇌ (Gal)4 (Glc)1 (GlcNac)2 (LFuc)1 (Cer)1 [cytoplasm]

1367. Blood group intracellular transport
   (Gal)6 (Glc)1 (GlcNac)3 (LFuc)2 (Cer)1 [extracellular] ⇌ (Gal)6 (Glc)1 (GlcNac)3 (LFuc)2 (Cer)1 [cytoplasm]

1368. Transport of Gal-Gal-Gal-Gal-Gal-Glc-Cer
   Gal-Gal-Gal-Gal-Gal-Glc-Cer [cytoplasm] ⇌ Gal-Gal-Gal-Gal-Gal-Glc-Cer [extracellular]

1369. Galactose transport (uniport)
   D-Galactose [extracellular] ⇌ D-Galactose [cytoplasm]
   Genes: Slc2a8 or Slc2a1 or Slc2a3 or Slc2a2 or Slc2a10

1370. Galactose transport via sodium symport
   Sodium [extracellular] + D-Galactose [extracellular] ⇌ Sodium [cytoplasm] + D-Galactose [cytoplasm]
   Genes: Slc5a2 or Slc5a9 or Slc5a10

1371. D-galactose transport  via proton symport
   2 H+ [extracellular] + D-Galactose [extracellular] ⇌ 2 H+ [cytoplasm] + D-Galactose [cytoplasm]
   Genes: Slc5a1

1372. Glucosamine transport (uniport)
   D-Glucosamine [extracellular] ⇌ D-Glucosamine [cytoplasm]
   Genes: Slc2a1 or Slc2a4 or Slc2a2

1373. Globoside transport
   Globoside [cytoplasm] ⇌ Globoside [extracellular]

1374. Gd1b2 hs transport
   Gd1Beta [cytoplasm] ⇌ Gd1Beta [extracellular]

1375. Gd1c hs  transport
   Gd1C [cytoplasm] ⇌ Gd1C [extracellular]

1376. Glucose transport via membrane vesicle
   D-Glucose [endoplasmic_reticulum] → D-Glucose [extracellular]

1377. Glucose transport  uniport
   D-Glucose [extracellular] ⇌ D-Glucose [cytoplasm]
   Genes: Slc2a4 or Slc2a9 or Slc2a12 or Slc2a1 or Slc2a6 or Slc2a8 or Slc2a2 or Slc2a7 or Slc2a3 or Slc2a10

1378. D-glucose transport in via proton symport
   2 H+ [extracellular] + D-Glucose [extracellular] ⇌ 2 H+ [cytoplasm] + D-Glucose [cytoplasm]
   Genes: Slc5a1

1379. Glucose transport via sodium symport
   Sodium [extracellular] + D-Glucose [extracellular] ⇌ Sodium [cytoplasm] + D-Glucose [cytoplasm]
   Genes: Slc5a11 or Slc5a3 or Slc5a2 or Slc5a10 or Slc5a12 or Slc5a9

1380. Transport of D-glucose from extracellular space to cytosol of mucosal cells in small intestine
   H2O [cytoplasm] + ATP [cytoplasm] + 2 Sodium [extracellular] + D-Glucose [extracellular] → ADP [cytoplasm] + H+ [cytoplasm] + Orthophosphate [cytoplasm] + 2 Sodium [cytoplasm] + D-Glucose [cytoplasm]
   Genes: Slc5a1

1381. Glucose transport via sodium symport
   2 Sodium [extracellular] + D-Glucose [extracellular] → 2 Sodium [cytoplasm] + D-Glucose [cytoplasm]
   Genes: Slc5a1

1382. L-glycerate export
   (S)-Glycerate [cytoplasm] → (S)-Glycerate [extracellular]

1383. Gp1calpha hs transport
   Gp1C Alpha [cytoplasm] ⇌ Gp1C Alpha [extracellular]

1384. Gp1c hs transport
   Gp1C [cytoplasm] ⇌ Gp1C [extracellular]

1385. Gq1balpha hs transport
   Gq1Balpha [cytoplasm] ⇌ Gq1Balpha [extracellular]

1386. Gq1b hs transport
   Gq1B [cytoplasm] ⇌ Gq1B [extracellular]

1387. Guanosine facilated transport in cytosol
   Guanosine [extracellular] ⇌ Guanosine [cytoplasm]
   Genes: Slc29a2 or Slc29a1

1388. Guanosine transport in via proton symport
   H+ [extracellular] + Guanosine [extracellular] ⇌ H+ [cytoplasm] + Guanosine [cytoplasm]
   Genes: Slc28a3

1389. Guanosine transport in via sodium symport
   Sodium [extracellular] + Guanosine [extracellular] → Sodium [cytoplasm] + Guanosine [cytoplasm]
   Genes: Slc28a2 or Slc28a3

1390. Gt1a hs transport
   Gt1A [cytoplasm] ⇌ Gt1A [extracellular]

1391. Hydrogen peroxide transport via diffusion
   Hydrogen Peroxide [extracellular] ⇌ Hydrogen Peroxide [cytoplasm]

1392. Xenobiotic transport
   Umbelliferone [extracellular] ⇌ Umbelliferone [cytoplasm]

1393. Hydroxylated estrogen derivative transport
   4-Hydroxyestradiol [cytoplasm] ⇌ 4-Hydroxyestradiol [extracellular]

1394. Hydroxyphenylacetate transport via diffusion
   4-Hydroxyphenylacetate [cytoplasm] ⇌ 4-Hydroxyphenylacetate [extracellular]

1395. Heparan sulfate transport, golgi to extracellular
   Heparan Sulfate Proteoglycan [Golgi] → Heparan Sulfate Proteoglycan [extracellular]

1396. Xenobiotic transport
   6 Alpha Hydroxy Taxol/ 6 Alpha Hydroxy Paclitaxel [extracellular] ⇌ 6 Alpha Hydroxy Taxol/ 6 Alpha Hydroxy Paclitaxel [cytoplasm]

1397. Inosine transport (diffusion)
   Inosine [extracellular] ⇌ Inosine [cytoplasm]
   Genes: Slc29a2 or Slc29a1

1398. Inosine transport in via proton symport
   H+ [extracellular] + Inosine [extracellular] ⇌ H+ [cytoplasm] + Inosine [cytoplasm]
   Genes: Slc28a3

1399. Inosine transport in via sodium symport
   Sodium [extracellular] + Inosine [extracellular] → Sodium [cytoplasm] + Inosine [cytoplasm]
   Genes: Slc28a2 or Slc28a3

1400. Inositol transport in via proton symport
   H+ [extracellular] + Myo-Inositol [extracellular] ⇌ H+ [cytoplasm] + Myo-Inositol [cytoplasm]
   Genes: Slc2a13

1401. Inositol transport via sodium symport
   Sodium [extracellular] + Myo-Inositol [extracellular] ⇌ Sodium [cytoplasm] + Myo-Inositol [cytoplasm]
   Genes: Slc5a3

1402. Inositol transport via sodium symport
   2 Sodium [extracellular] + Myo-Inositol [extracellular] ⇌ 2 Sodium [cytoplasm] + Myo-Inositol [cytoplasm]
   Genes: Slc5a11

1403. Keratan sulfate II (core2) transport, golgi to extracellular
   Keratan Sulfate Ii (Core 2-Linked) [Golgi] → Keratan Sulfate Ii (Core 2-Linked) [extracellular]

1404. Keratan sulfate II (core4) transport, golgi to extracellular
   Keratan Sulfate Ii (Core 4-Linked) [Golgi] → Keratan Sulfate Ii (Core 4-Linked) [extracellular]

1405. Lactose transport from Golgi to extracellular (via vesicle)
   Lactose [Golgi] → Lactose [extracellular]

1406. Xenobiotic transport
   Limonene [extracellular] ⇌ Limonene [cytoplasm]

1407. Transport of Lipoate  via Sodium Symport
   H2O [cytoplasm] + ATP [cytoplasm] + Sodium [extracellular] + Lipoate [extracellular] → ADP [cytoplasm] + H+ [cytoplasm] + Orthophosphate [cytoplasm] + Sodium [cytoplasm] + Lipoate [cytoplasm]
   Genes: Slc5a6

1408. Lysophosphatidylcholine Transport
   1-Acyl-Sn-Glycero-3-Phosphocholine [extracellular] ⇌ 1-Acyl-Sn-Glycero-3-Phosphocholine [cytoplasm]

1409. Monoacylglycerol 2 Transport
   Monoacylglycerol 2 [extracellular] ⇌ Monoacylglycerol 2 [cytoplasm]

1410. Maltose transport (uniport)
   Maltose [extracellular] ⇌ Maltose [cytoplasm]
   Genes: Slc2a3

1411. Mannose transport (uniport)
   D-Mannose [extracellular] ⇌ D-Mannose [cytoplasm]
   Genes: Slc2a1 or Slc2a3 or Slc2a2

1412. D-mannose transport via sodium cotransport
   Sodium [extracellular] + D-Mannose [extracellular] ⇌ Sodium [cytoplasm] + D-Mannose [cytoplasm]
   Genes: Slc5a10 or Slc5a9

1413. Methanol diffusion
   Methanol [extracellular] ⇌ Methanol [cytoplasm]

1414. 3-mercaptolactate-cysteine disulfide transport, extracellular
   3-Mercaptolactate-Cysteine Disulfide [cytoplasm] → 3-Mercaptolactate-Cysteine Disulfide [extracellular]

1415. Methylglyoxal transport (cytosol to extracellular)
   Methylglyoxal [cytoplasm] → Methylglyoxal [extracellular]

1416. Nicotinic acid transport
   Nicotinate [extracellular] → Nicotinate [cytoplasm]

1417. Nicotinate Transport by Smct1
   Sodium [extracellular] + Nicotinate [extracellular] ⇌ Sodium [cytoplasm] + Nicotinate [cytoplasm]
   Genes: Slc5a8

1418. Sodium transport (uniport)
   Sodium [extracellular] ⇌ Sodium [cytoplasm]
   Genes: Slc5a3 or Slc5a1 or Slc5a5

1419. Sodium/ammonium proton antiporter
   Sodium [cytoplasm] + Ammonium [extracellular] ⇌ Ammonium [cytoplasm] + Sodium [extracellular]
   Genes: Slc9a1 or Slc9a3 or Slc9a2

1420. Nicotinamide acid uptake
   Nicotinamide [extracellular] → Nicotinamide [cytoplasm]

1421. Ammonia transport via proton antiport
   Ammonium [cytoplasm] + H+ [extracellular] ⇌ H+ [cytoplasm] + Ammonium [extracellular]
   Genes: Rhbg or Rhag

1422. Xenobiotic transport
   Nifedipine [extracellular] ⇌ Nifedipine [cytoplasm]

1423. NO transport (diffusion)
   Nitric Oxide [extracellular] ⇌ Nitric Oxide [cytoplasm]

1424. Xenobiotic transport
   Naphthalene [extracellular] ⇌ Naphthalene [cytoplasm]

1425. Norepinephrine sulfate transport (diffusion)
   Sulfate Derivative Of Norepinephrine [cytoplasm] → Sulfate Derivative Of Norepinephrine [extracellular]

1426. Superoxide anion transport via diffusion (extracellular)
   Superoxide [cytoplasm] ⇌ Superoxide [extracellular]

1427. Oagd3 hs transport
   9-O-Acetylated Gd3 [cytoplasm] ⇌ 9-O-Acetylated Gd3 [extracellular]

1428. Oagt3 hs transport
   9-O-Acetylated Gt3 [cytoplasm] ⇌ 9-O-Acetylated Gt3 [extracellular]

1429. Xenobiotic transport
   Omeprazole [extracellular] ⇌ Omeprazole [cytoplasm]

1430. Xenobiotic transport
   Naphthalene Epoxide [extracellular] ⇌ Naphthalene Epoxide [cytoplasm]

1431. Phosphatidylcholine transporter
   H2O [cytoplasm] + ATP [cytoplasm] + Phosphatidylcholine [cytoplasm] → ADP [cytoplasm] + H+ [cytoplasm] + Orthophosphate [cytoplasm] + Phosphatidylcholine [extracellular]
   Genes: Abcb4 or Abca1

1432. Xenobiotic transport
   Perillyl Alcohol [extracellular] ⇌ Perillyl Alcohol [cytoplasm]

1433. PHEACGLN extracellular transport via diffusion
   (2S)-4-Carbamoyl-2-(2-Phenylacetamido)Butanoate [cytoplasm] ⇌ (2S)-4-Carbamoyl-2-(2-Phenylacetamido)Butanoate [extracellular]

1434. Fatty acid transport via diffusion
   Phytanate [extracellular] ⇌ Phytanate [cytoplasm]

1435. Progesterone transport
   Progesterone [extracellular] ⇌ Progesterone [cytoplasm]

1436. Ribitol transport via passive diffusion
   D-Ribitol [cytoplasm] → D-Ribitol [extracellular]

1437. Fatty acid retinol efflux
   Fatty Acid Retinol [cytoplasm] → Fatty Acid Retinol [extracellular]

1438. Fatty acid retinol efflux (9-cis)
   Fatty Acid 9-Cis-Retinol [cytoplasm] → Fatty Acid 9-Cis-Retinol [extracellular]

1439. Fatty acid retinol efflux (11-cis)
   Fatty Acid 11-Cis-Retinol [cytoplasm] → Fatty Acid 11-Cis-Retinol [extracellular]

1440. Retinoyl glucuronide efflux
   Retinoyl Glucuronide [cytoplasm] → Retinoyl Glucuronide [extracellular]

1441. D-ribose transport via diffusion
   D-Ribose [extracellular] ⇌ D-Ribose [cytoplasm]

Subsystem: Transport, extracellular